Glycosaminoglycan biosynthesis - heparan sulfate / heparin - Conger conger (European conger)
KEGG pathway ccog00534
Organism: Conger conger (European conger) (Eukaryotes > Animals > Fishes > other Teleostei)
Projected from a reference pathway through KEGG orthologs, so not all of it need apply to this organism.
Class: Metabolism > Glycan biosynthesis and metabolism

[Glycosaminoglycan biosynthesis, linkage tetrasaccharide (module M00057, complete in this genome)]
Step 1: [Protein]-L-serine => (Xyl)1 (Ser)1. UDP-D-xylose + [Protein]-L-serine <=> UDP + G00154 (R05925, EC 2.4.2.26). Catalysed by protein xylosyltransferase: 133114547, xylt2 (133122654), xylt1 (133122722).
Step 2: (Xyl)1 (Ser)1 => (Gal)1 (Xyl)1 (Ser)1. UDP-D-galactose + G00154 <=> UDP + G00155 (R05926, EC 2.4.1.133). Catalysed by xylosylprotein 4-beta-galactosyltransferase: b4galt7 (133124454).
Step 3: (Gal)1 (Xyl)1 (Ser)1 => (Gal)2 (Xyl)1 (Ser)1. UDP-D-galactose + G00155 <=> UDP + G00156 (R05927, EC 2.4.1.134). Catalysed by galactosylxylosylprotein 3-beta-galactosyltransferase: b3galt6 (133110610).
Step 4: (Gal)2 (Xyl)1 (Ser)1 => (Gal)2 (GlcA)1 (Xyl)1 (Ser)1. UDP-D-glucuronate + G00156 <=> UDP + G00157 (R05928, EC 2.4.1.135). Catalysed by galactosylgalactosylxylosylprotein 3-beta-glucuronosyltransferase 3: b3gat3 (133124390).

[Glycosaminoglycan biosynthesis, heparan sulfate backbone (module M00059, complete in this genome)]
Step 1: (Gal)2 (GlcA)1 (Xyl)1 (Ser)1 => (Gal)2 (GlcA)1 (GlcNAc)1 (Xyl)1 (Ser)1. UDP-N-acetyl-D-glucosamine + G00157 <=> UDP + G00162 (R05930, EC 2.4.1.223). Catalysed by alpha-1,4-N-acetylglucosaminyltransferase EXTL2: 133129690; alpha-1,4-N-acetylglucosaminyltransferase EXTL3: extl3 (133129227).
Step 2: (Gal)2 (GlcA)1 (GlcNAc)1 (Xyl)1 (Ser)1 => (Gal)2 (GlcA)2 (GlcNAc)1 (Xyl)1 (Ser)1. UDP-D-glucuronate + G00162 <=> UDP + G00163 (R05935, EC 2.4.1.225). Catalysed by glucuronyl/N-acetylglucosaminyl transferase EXT1: 133128240, 133130918, ext1b (133136814), ext1c (133137886); glucuronyl/N-acetylglucosaminyl transferase EXT2: ext2 (133111858).
Step 3: (Gal)2 (GlcA)2 (GlcNAc)1 (Xyl)1 (Ser)1 => (Gal)2 (GlcA)2 (GlcNAc)2 (Xyl)1 (Ser)1. UDP-N-acetyl-D-glucosamine + G00163 <=> UDP + G00164 (R05936, EC 2.4.1.224). Catalysed by alpha-1,4-N-acetylglucosaminyltransferase EXTL3: extl3.

[Further reactions]
G00164 + UDP-D-glucuronate <=> G00165 + UDP (R10138, EC 2.4.1.225). Catalysed by glucuronyl/N-acetylglucosaminyl transferase EXT1: 133128240, 133130918, ext1b, ext1c; glucuronyl/N-acetylglucosaminyl transferase EXT2: ext2.
G00165 + UDP-N-acetyl-D-glucosamine <=> G13062 + UDP (R10139, EC 2.4.1.224). Catalysed by glucuronyl/N-acetylglucosaminyl transferase EXT1: 133128240, 133130918, ext1b, ext1c; glucuronyl/N-acetylglucosaminyl transferase EXT2: ext2.

[Other genes on the map]
133111817: heparosan-N-sulfate-glucuronate 5-epimerase [K01793; EC 5.1.3.17]
133126908: heparan sulfate 2-O-sulfotransferase HS2ST1 [K02513; EC 2.8.2.-]
hs2st1a (133128506): heparan sulfate 2-O-sulfotransferase HS2ST1 [K02513; EC 2.8.2.-]
133126937: heparan sulfate 6-O-sulfotransferase HS6ST1 [K02514; EC 2.8.2.-]
hs6st1a (133129691): heparan sulfate 6-O-sulfotransferase HS6ST1 [K02514; EC 2.8.2.-]
ndst1a (133124816): heparan sulfate N-deacetylase/N-sulfotransferase NDST1 [K02576; EC 3.5.1.-, 2.8.2.8]
133132698: heparan sulfate N-deacetylase/N-sulfotransferase NDST1 [K02576; EC 3.5.1.-, 2.8.2.8]
ndst2b (133116770): heparan sulfate N-deacetylase/N-sulfotransferase NDST2 [K02577; EC 3.5.1.-, 2.8.2.8]
ndst2a (133118163): heparan sulfate N-deacetylase/N-sulfotransferase NDST2 [K02577; EC 3.5.1.-, 2.8.2.8]
ndst3 (133131128): heparan sulfate N-deacetylase/N-sulfotransferase NDST4 [K02579; EC 3.5.1.-, 2.8.2.8]
hs3st2 (133114845): [heparan sulfate]-glucosamine 3-sulfotransferase 2 [K07808; EC 2.8.2.29]
133121943: [heparan sulfate]-glucosamine 3-sulfotransferase 2 [K07808; EC 2.8.2.29]
hs3st3b1b (133121605): [heparan sulfate]-glucosamine 3-sulfotransferase 3 [K07809; EC 2.8.2.30]
si:ch211-216b21.2 (133121833): [heparan sulfate]-glucosamine 3-sulfotransferase 3 [K07809; EC 2.8.2.30]
hs3st3l (133122283): [heparan sulfate]-glucosamine 3-sulfotransferase 3 [K07809; EC 2.8.2.30]
hs6st2 (133125227): heparan sulfate 6-O-sulfotransferase HS6ST2 [K08102; EC 2.8.2.-]
133133873: heparan sulfate 6-O-sulfotransferase HS6ST2 [K08102; EC 2.8.2.-]
133129262: [heparan sulfate]-glucosamine 3-sulfotransferase 5 [K08104; EC 2.8.2.23]

[Modules complete in this genome]
Glycosaminoglycan biosynthesis, linkage tetrasaccharide (M00057)
Glycosaminoglycan biosynthesis, heparan sulfate backbone (M00059)
